KDO(2)-lipid A biosynthesis in Loktanella fryxellensis

Class: Glycolipid biosynthesis. Proteins placed by automatic annotation (unreviewed entries).

Other members. Genes: acpP (SAMN04488003_101131, A0A1H7YDG9)
